superpathway of choline biosynthesis

Organism: Zostera marina
Source: ZmarinaCyc enzyme list, placed on PMN pathways by enzyme name (computationally predicted pathway/genome database)

Reactions in order:
[choline biosynthesis I]
1. H+ + L-serine => ethanolamine + CO2 (EC 4.1.1; RXN-5641)
   no enzyme is linked to this step in the database
2. ethanolamine + ATP => H+ + O-phosphoethanolamine + ADP (EC 2.7.1.82; ETHANOLAMINE-KINASE-RXN)
   enzyme: ethanolamine kinase, encoded by Zosma01g31730, Zosma04g03480, Zosma06g08790
3. S-adenosyl-L-methionine + O-phosphoethanolamine => H+ + S-adenosyl-L-homocysteine + N-methylethanolamine phosphate (EC 2.1.1.103; 2.1.1.103-RXN)
   enzyme: phosphoethanolamine N-methyltransferase, encoded by Zosma02g07880, Zosma05g29520, Zosma05g29530, Zosma01g36230, Zosma02g23450, Zosma03g00960
4. S-adenosyl-L-methionine + N-methylethanolamine phosphate => H+ + N-dimethylethanolamine phosphate + S-adenosyl-L-homocysteine (EC 2.1.1.103; RXN-5642)
   no enzyme is linked to this step in the database
5. S-adenosyl-L-methionine + N-dimethylethanolamine phosphate => H+ + phosphocholine + S-adenosyl-L-homocysteine (EC 2.1.1.103; RXN-5643)
   no enzyme is linked to this step in the database
6. phosphocholine + H2O => choline + phosphate (EC 3.1.3.75; RXN-5647; location: periplasm (sensu Gram-negative Bacteria))
   enzyme: phosphocholine phosphatase, encoded by Zosma05g12230, Zosma06g27250, Zosma03g05160
[choline biosynthesis III]
7. H+ + phosphocholine + CTP => CDP-choline + diphosphate (EC 2.7.7.15; 2.7.7.15-RXN)
   enzyme: CTP:phosphocholine cytidylyltransferase, encoded by Zosma04g06600
8. a 1,2-diacyl-sn-glycerol + CDP-choline => a phosphatidylcholine + CMP + H+ (EC 2.7.8.2; RXN-5781)
   enzyme: diacylglycerol cholinephosphotransferase, encoded by Zosma06g13080
9. a phosphatidylcholine + H2O => a phosphatidate + choline + H+ (EC 3.1.4.4; PHOSCHOL-RXN)
   enzyme: phosphatidylcholine cholineesterase, encoded by Zosma05g07840, Zosma01g10860, Zosma03g18670, Zosma05g23870, Zosma03g26100, Zosma03g26110, Zosma01g20090, Zosma01g39840, Zosma01g02410, Zosma02g23610, Zosma01g26570
[choline biosynthesis II]
10. S-adenosyl-L-methionine + ethanolamine => H+ + N-monomethylethanolamine + S-adenosyl-L-homocysteine (EC 2.1.1; RXN-5761)
11. S-adenosyl-L-methionine + N-monomethylethanolamine => H+ + N-dimethylethanolamine + S-adenosyl-L-homocysteine (EC 2.1.1; RXN-5762)
12. S-adenosyl-L-methionine + N-dimethylethanolamine => H+ + choline + S-adenosyl-L-homocysteine (EC 2.1.1; RXN-5763)

Genes (25): Zosma01g31730, Zosma04g03480, Zosma06g08790, Zosma02g07880, Zosma05g29520, Zosma05g29530, Zosma01g36230, Zosma02g23450, Zosma03g00960, Zosma05g12230, Zosma06g27250, Zosma03g05160, Zosma04g06600, Zosma06g13080, Zosma05g07840, Zosma01g10860, Zosma03g18670, Zosma05g23870, Zosma03g26100, Zosma03g26110, Zosma01g20090, Zosma01g39840, Zosma01g02410, Zosma02g23610, Zosma01g26570

Identifier: PWY-4762
Pathway class: Fatty Acid and Lipid Biosynthesis
Sub-pathways: choline biosynthesis III; choline biosynthesis I
Evidence in the reference record: curator inference

Summary (from the reference record of this pathway):
Summary from MetaCyc: Choline is a fundamental metabolite in plants because of its contribution to the synthesis of the membrane phospholipid phosphatidylcholine, which accounts for 40 to 60% of lipids in non-plastid plant membranes [PMID 12215503]. Choline is also a precursor for the formation of glycine betaine (glycine betaine biosynthesis III (plants)) in certain plants such as spinach, where this osmoprotectant is accumulated and confers also tolerance to salinity, drought, and other environmental stresses. In addition choline has been recognized as an essential nutrient for humans [PMID 11481443]. The choline biosynthetic pathway enables plants to decouple choline synthesis from lipid metabolism (Kennedy pathway - triacylglycerol biosynthesis) and provides them with the metabolic flexibility to adapt to environmental conditions where large and variable amounts of choline are beneficial for survival [PMID 11461929]. The first step in choline biosynthesis is the direct decarboxylation of serine to ethanolamine [PMID 11461929], which is catalyzed by a serine decarboxylase unique to plants [PMID 14634155]. Ethanolamine is widely recognized as the entrance compound to choline biosynthesis. The synthesis of choline from ethanolamine may take place at three parallel pathways, where three consecutive N-methylation steps are carried out either on free-bases, phospho-bases [PMID 10799484], phosphatidyl-bases [PMID 11481443] or a mixture of the latter. The biosynthesis of choline appears to be regulated by a feedback response of phosphocholine inhibiting its own synthesis by decreasing N-methyltransferase (PEAMT) activities involved in the pathway [PMID 10799484]. The activity of PEAMT was considerably increased when plants were exposed to salt stress [PMID 10799484] [PMID 12232019], which is consistent with the high demand for choline as osmoprotectant precursor in such plants. The release of choline from the different pathway levels is species-specific. Phosphocholine can either be directly dephosphorylated to release choline as observed in spinach [PMID 12232019] or incorporated into phosphatidylcholine with the subsequent release of choline, as in tobacco [PMID 10806254].
